Organism: [Bacillus] enclensis. Proteins placed by automatic annotation (unreviewed entries).

Sub-pathway: (4-hydroxyphenyl)pyruvate from prephenate (NAD(+) route)
Step 1 of 1: prephenate dehydrogenase (EC 1.3.1.12). Genes: GA0061094_0887 (A0A0V8HLZ9)
  prephenate + NAD(+) = 3-(4-hydroxyphenyl)pyruvate + CO2 + NADH [RHEA:13869]

Pathway: L-tyrosine biosynthesis (amino-acid biosynthesis) in [Bacillus] enclensis.
